# Propanoate metabolism - Streptomyces decoyicus
KEGG pathway sdw00640
Organism: Streptomyces decoyicus (Prokaryotes > Bacteria > Actinomycetota > Streptomyces)
Projected from a reference pathway through KEGG orthologs, so not all of it need apply to this organism.
Class: Metabolism > Carbohydrate metabolism

Propanoyl-CoA metabolism, propanoyl-CoA => succinyl-CoA (module M00741, complete in this genome):
Step 1: Propanoyl-CoA => (S)-Methylmalonyl-CoA. ATP + Propanoyl-CoA + HCO3- <=> ADP + Orthophosphate + (S)-Methylmalonyl-CoA (R01859, EC 6.4.1.3). Catalysed by acetyl-CoA/propionyl-CoA/long-chain acyl-CoA carboxylase, biotin carboxylase, biotin carboxyl carrier protein: K7C20_23390; propionyl-CoA/long-chain acyl-CoA carboxylase carboxyl transferase subunit: K7C20_23440; acyl-CoA carboxylase epsilon subunit: K7C20_23435.
Step 2: (S)-Methylmalonyl-CoA <=> (R)-Methylmalonyl-CoA. (R)-Methylmalonyl-CoA <=> (S)-Methylmalonyl-CoA (R02765, EC 5.1.99.1). Catalysed by methylmalonyl-CoA/ethylmalonyl-CoA epimerase: mce (K7C20_25460).
Step 3: (R)-Methylmalonyl-CoA <=> Succinyl-CoA (R00833, EC 5.4.99.2). Catalysed by methylmalonyl-CoA mutase: scpA (K7C20_30645), K7C20_30650; methylmalonyl-CoA mutase, N-terminal domain: K7C20_23140.

Further reactions:
  Propenoyl-CoA <=> 3-Hydroxypropionyl-CoA. 3-Hydroxypropionyl-CoA <=> Propenoyl-CoA + H2O (R03045, EC 4.2.1.17). Catalysed by enoyl-CoA hydratase: K7C20_25740; 3-hydroxyacyl-CoA dehydrogenase / enoyl-CoA hydratase / 3-hydroxybutyryl-CoA epimerase: K7C20_30805.
  3-Oxopropanoate => Acetyl-CoA. 3-Oxopropanoate + CoA + NAD+ <=> Acetyl-CoA + CO2 + NADH + H+ (R00705, EC 1.2.1.18, 1.2.1.27). Catalysed by malonate-semialdehyde dehydrogenase (acetylating) / methylmalonate-semialdehyde dehydrogenase: K7C20_13080.
  3-Oxopropanoate => Acetyl-CoA. 3-Oxopropanoate + CoA + NADP+ <=> Acetyl-CoA + CO2 + NADPH + H+ (R00706, EC 1.2.1.18). Catalysed by malonate-semialdehyde dehydrogenase (acetylating) / methylmalonate-semialdehyde dehydrogenase: K7C20_13080.
  Propanoyl-CoA <=> Propionyladenylate. Propionyladenylate + CoA <=> AMP + Propanoyl-CoA (R00926, EC 6.2.1.1). Catalysed by acetyl-CoA synthetase: acs (K7C20_20515), K7C20_29260.
  Propionyladenylate <=> Propanoate. ATP + Propanoate <=> Diphosphate + Propionyladenylate (R01354, EC 6.2.1.1). Catalysed by acetyl-CoA synthetase: acs, K7C20_29260.
  Propanoate <=> Propanoyl-CoA. ATP + Propanoate + CoA <=> ADP + Orthophosphate + Propanoyl-CoA (R00920, EC 6.2.1.13). Catalysed by acetate---CoA ligase (ADP-forming): K7C20_16210.
  Propanoyl phosphate <=> Propanoyl-CoA. Propanoyl-CoA + Orthophosphate <=> Propanoyl phosphate + CoA (R00921, EC 2.3.1.8). Catalysed by phosphate acetyltransferase: pta (K7C20_25620).
  Thiamin diphosphate + 2-Oxobutanoate => 2-(alpha-Hydroxypropyl)thiamine diphosphate. 2-Oxobutanoate + Thiamin diphosphate <=> 2-(alpha-Hydroxypropyl)thiamine diphosphate + CO2 (R10996, EC 1.2.4.4). Catalysed by 2-oxoisovalerate dehydrogenase E1 component subunit alpha: pdhA (K7C20_18695), pdhA (K7C20_18765); 2-oxoisovalerate dehydrogenase E1 component subunit beta: K7C20_18690, K7C20_18760.
  2-(alpha-Hydroxypropyl)thiamine diphosphate + Enzyme N6-(lipoyl)lysine <=> Enzyme N6-(S-propyldihydrolipoyl)lysine + Thiamin diphosphate (R10997, EC 1.2.4.4). Catalysed by 2-oxoisovalerate dehydrogenase E1 component subunit alpha: pdhA; 2-oxoisovalerate dehydrogenase E1 component subunit beta: K7C20_18690, K7C20_18760.
  Enzyme N6-(S-propyldihydrolipoyl)lysine => Enzyme N6-(dihydrolipoyl)lysine + Propanoyl-CoA. Propanoyl-CoA + Enzyme N6-(dihydrolipoyl)lysine <=> CoA + Enzyme N6-(S-propyldihydrolipoyl)lysine (R10998, EC 2.3.1.168). Catalysed by 2-oxoisovalerate dehydrogenase E2 component (dihydrolipoyl transacylase): K7C20_18685, K7C20_18755.
  Enzyme N6-(dihydrolipoyl)lysine => Enzyme N6-(lipoyl)lysine. Enzyme N6-(dihydrolipoyl)lysine + NAD+ <=> Enzyme N6-(lipoyl)lysine + NADH + H+ (R07618, EC 1.8.1.4). Catalysed by dihydrolipoyl dehydrogenase: lpdA (K7C20_28675), lpdA (K7C20_10350).
  Propanoate <=> Propanoyl phosphate. ATP + Propanoate <=> ADP + Propanoyl phosphate (R01353, EC 2.7.2.1). Catalysed by acetate kinase: K7C20_25615.
  beta-Alanine <=> 3-Oxopropanoate. beta-Alanine + 2-Oxoglutarate <=> 3-Oxopropanoate + L-Glutamate (R00908, EC 2.6.1.19). Catalysed by 4-aminobutyrate aminotransferase: K7C20_29915; 4-aminobutyrate aminotransferase / (S)-3-amino-2-methylpropionate transaminase / 5-aminovalerate transaminase: gabT (K7C20_26790).
  Acetyl-CoA => Malonyl-CoA. ATP + Acetyl-CoA + HCO3- <=> ADP + Orthophosphate + Malonyl-CoA (R00742, EC 6.4.1.2). Catalysed by acetyl-CoA/propionyl-CoA/long-chain acyl-CoA carboxylase, biotin carboxylase, biotin carboxyl carrier protein: K7C20_23390.
  (S)-Methylmalonate semialdehyde => Propanoyl-CoA. (S)-Methylmalonate semialdehyde + CoA + NAD+ <=> Propanoyl-CoA + CO2 + NADH + H+ (R00935, EC 1.2.1.27). Catalysed by malonate-semialdehyde dehydrogenase (acetylating) / methylmalonate-semialdehyde dehydrogenase: K7C20_13080.
  Succinate <=> Succinyl-CoA. ATP + Succinate + CoA <=> ADP + Orthophosphate + Succinyl-CoA (R00405, EC 6.2.1.5). Catalysed by succinyl-CoA synthetase alpha subunit: sucD (K7C20_22695); succinyl-CoA synthetase beta subunit: sucC (K7C20_22690).

Modules complete in this genome:
  Propanoyl-CoA metabolism, propanoyl-CoA => succinyl-CoA (M00741)
